Molybdopterin biosynthesis in Filobasidium floriforme

Class: Cofactor biosynthesis. Proteins placed by automatic annotation (unreviewed entries).

Member: molybdopterin molybdotransferase (EC 2.10.1.1); molybdopterin adenylyltransferase (EC 2.7.7.75). Genes: FFLO_00402 (A0A8K0JWH3), FFLO_02133 (A0A8K0NS30)
  adenylyl-molybdopterin + molybdate = Mo-molybdopterin + AMP + H(+) [RHEA:35047]
  molybdopterin + ATP + H(+) = adenylyl-molybdopterin + diphosphate [RHEA:31331]
Member: cyclic pyranopterin monophosphate synthase (EC 4.6.1.17); GTP 3',8-cyclase (EC 4.1.99.22). Genes: FFLO_02882 (A0A8K0NRE7)
  (8S)-3',8-cyclo-7,8-dihydroguanosine 5'-triphosphate = cyclic pyranopterin phosphate + diphosphate [RHEA:49580]
  GTP + AH2 + S-adenosyl-L-methionine = (8S)-3',8-cyclo-7,8-dihydroguanosine 5'-triphosphate + 5'-deoxyadenosine + L-methionine + A + H(+) [RHEA:49576]
Other members. Genes: FFLO_01694 (A0A8K0NSJ3)
